EMBL GEMs Streptomyces griseoaurantiacus M045: Putative Transporters
Organism: Streptomyces griseoaurantiacus M045
3 reactions and 2 genes.
The model file names no subsystems; reactions are grouped by the subsystem or pathway that their identifiers have in BiGG, VMH, KEGG or MetaCyc, so a group may be only a fragment of its pathway.

reaction | equation | compartment | EC | gene rule | PMID
D-glucarate transport via proton symport, reversible | D-Glucarate [extracellular space] + H+ [extracellular space] ⇌ D-Glucarate [cytosol] + H+ [cytosol] | several | - | OHB09_RS16900 | -
3-hydroxycinnamic acid transport via proton symport, reversible | 3-hydroxycinnamic acid [extracellular space] + H+ [extracellular space] ⇌ 3-hydroxycinnamic acid [cytosol] + H+ [cytosol] | several | - | WP_006140062.1 | -
3-(3-hydroxyphenyl)propionate transport via proton symport, reversible | 3-(3-hydroxy-phenyl)propionate [extracellular space] + H+ [extracellular space] ⇌ 3-(3-hydroxy-phenyl)propionate [cytosol] + H+ [cytosol] | several | - | WP_006140062.1 | -

Genes: OHB09_RS16900, WP_006140062.1